Thermococcus gorgonarius W-12
=============================

Carbohydrate-active enzymes of this genome, by CAZy family (locus or protein name [GenBank protein]).
Taxonomy ID: 71997
Lineage: cellular organisms; Archaea; Methanobacteriati; Methanobacteriota; Thermococci; Thermococcales; Thermococcaceae; Thermococcus
Glycoside Hydrolases (GH) in 15 proteins; GlycosylTransferases (GT) in 21 proteins; Carbohydrate-Binding Modules (CBM) in 3 proteins

GH1
  A3K92_03780 [ASJ00654.1]
  A3K92_03745 [ASJ00648.1]
GH13
  A3K92_00110 [ASI99994.1]
  A3K92_00920 [ASJ00148.1]
GH16
  A3K92_03765 [ASJ01704.1]
GH50
  A3K92_03785 [ASJ00655.1]
GH57
  A3K92_00060 [ASI99984.1]
  A3K92_02575 [ASJ00443.1]
  A3K92_06270 [ASJ01114.1]
  A3K92_07445 [ASJ01327.1]
GH122
  A3K92_01620 [ASJ00266.1]
GH161
  A3K92_03760 [ASJ00651.1]
GHnc+CBM53
  A3K92_09260 [ASJ01654.1]
GT2
  A3K92_03795 [ASJ00657.1]
  A3K92_07335 [ASJ01306.1]
  A3K92_04015 [ASJ01706.1]
  A3K92_00015 [ASI99975.1]
  A3K92_00005 [ASJ01666.1]
  A3K92_07345 [ASJ01308.1]
  A3K92_07395 [ASJ01317.1]
  A3K92_06060 [ASJ01076.1]
  A3K92_03045 [ASJ00524.1]
  A3K92_09305 [ASJ01661.1]
GT4
  A3K92_06315 [ASJ01123.1]
  A3K92_07360 [ASJ01311.1]
  A3K92_04410 [ASJ00777.1]
  A3K92_07365 [ASJ01312.1]
  A3K92_07180 [ASJ01276.1]
  A3K92_00010 [ASI99974.1]
  A3K92_08195 [ASJ01462.1]
  A3K92_09320 [ASJ01664.1]
GT5
  A3K92_06325 [ASJ01125.1]
GT35
  A3K92_01215 [ASJ00198.1]
GT66
  A3K92_05705 [ASJ01009.1]
CBM48+GH13
  A3K92_06290 [ASJ01118.1]
  A3K92_02180 [ASJ00372.1]